Galactose metabolism in Rugamonas apoptosis

Class: Carbohydrate metabolism. Proteins placed by automatic annotation (unreviewed entries).

Member: UDP-glucose 4-epimerase (EC 5.1.3.2). Genes: galE (H3H39_23910, A0A7W2FE66)
  UDP-alpha-D-glucose = UDP-alpha-D-galactose [RHEA:22168]
